One subsystem of EMBL GEMs Spiroplasma kunkelii CR2 3x, a genome-scale metabolic model of Spiroplasma kunkelii CR2 3x: 12 reactions.
The model file names no subsystems; reactions are grouped by the subsystem or pathway that their identifiers have in BiGG, VMH, KEGG or MetaCyc, so a group may be only a fragment of its pathway.

- Aminoimidazole-riboside [extracellular space] <-> Aminoimidazole-riboside [periplasm]. Aminoimidazole riboside transport via diffusion extracellular to periplasm, no gene assigned.
- Calcium [extracellular space] <-> Calcium [periplasm]. Calcium (Ca+2) transport via diffusion (extracellular to periplasm) (EC 3.6.3.8), no gene assigned.
- Fe3+ [extracellular space] <-> Fe3+ [periplasm]. Iron (III) transport via diffusion (extracellular to periplasm), no gene assigned.
- Glycerophosphoglycerol [extracellular space] <-> Glycerophosphoglycerol [periplasm]. Glycerophoglycerol transport via diffusion (extracellular to periplasm), no gene assigned.
- H2O [extracellular space] <-> H2O [periplasm]. H2O transport via diffusion (extracellular to periplasm), spontaneous (no gene).
- L-Histidine [extracellular space] <-> L-Histidine [periplasm]. L-histidine transport via diffusion (extracellular to periplasm), no gene assigned.
- Magnesium [extracellular space] <-> Magnesium [periplasm]. Magnesium (Mg+2) transport via diffusion (extracellular to periplasm), no gene assigned.
- Ammonium [extracellular space] <-> Ammonium [periplasm]. Ammonia transport via diffusion (extracellular to periplasm), spontaneous (no gene).
- Nitrite [extracellular space] <-> Nitrite [periplasm]. Nitrite transport via diffusion (extracellular to periplasm), no gene assigned.
- Phosphate [extracellular space] <-> Phosphate [periplasm]. Phosphate transport via diffusion (extracellular to periplasm), no gene assigned.
- Putrescine [extracellular space] <-> Putrescine [periplasm]. Putrescine transport via diffusion (extracellular to periplasm), no gene assigned.
- Alpha-D-Ribose 5-phosphate [extracellular space] <-> Alpha-D-Ribose 5-phosphate [periplasm]. Ribose 5-phosphate transport via diffusion (extracellular to periplasm), no gene assigned.

Subsystem: Transport, Outer Membrane Porin